phaeogem Pelvetia canaliculata: CDP-diacylglycerol biosynthesis I
Organism: Pelvetia canaliculata
3 reactions and 47 genes.

1. stearoyl-glycerol-3-phosphate O-acyltransferase
   an acyl-CoA + sn-glycerol 3-phosphate => a 2-lysophosphatidate + CoA  (cytosol)
   Genes: (P_canaliculata_contig32125_14038_1) or (P_canaliculata_contig4566_16914_1) or (P_canaliculata_contig6550_19956_1) or (P_canaliculata_contig17859_9042_1) or (P_canaliculata_contig11377_1756_1) or (P_canaliculata_contig32125_14038_1 and P_canaliculata_contig11377_1756_1) or (P_canaliculata_contig21248_10557_1) or (P_canaliculata_contig37445_15269_1) or (P_canaliculata_contig472_17239_1) or (P_canaliculata_contig126140_3425_1) or (P_canaliculata_contig74735_21076_1) or (P_canaliculata_contig63540_19725_1) or (P_canaliculata_contig51954_18028_1) or (P_canaliculata_contig100195_72_1 and P_canaliculata_contig100195_73_1 and P_canaliculata_contig83309_22130_1 and P_canaliculata_contig53020_18183_1) or (P_canaliculata_contig18449_9310_1)

2. 1-acyl-sn-glycero-3-phosphate acyltransferase
   an acyl-CoA + a 2-lysophosphatidate => a phosphatidate + CoA  (cytosol)
   Genes: (P_canaliculata_contig11670_2171_1) or (P_canaliculata_contig1969_9868_1) or (P_canaliculata_contig23309_11320_1) or (P_canaliculata_contig3287_14199_1) or (P_canaliculata_contig4929_17571_1 and P_canaliculata_contig12779_3606_1) or (P_canaliculata_contig5283_18153_1) or (P_canaliculata_contig600_19269_1) or (P_canaliculata_contig22331_10946_1) or (P_canaliculata_contig30280_13594_1 and P_canaliculata_contig137_4755_1) or (P_canaliculata_contig2875_13121_1) or (P_canaliculata_contig1817_9211_1) or (P_canaliculata_contig8702_22550_1) or (P_canaliculata_contig15967_7386_1) or (P_canaliculata_contig6516_19914_1) or (P_canaliculata_contig4929_17571_1) or (P_canaliculata_contig12779_3606_1) or (P_canaliculata_contig137_4755_1) or (P_canaliculata_contig2311_11245_1) or (P_canaliculata_contig28416_13039_1) or (P_canaliculata_contig8702_22550_1 and P_canaliculata_contig2875_13121_1) or (P_canaliculata_contig92241_23205_1) or (P_canaliculata_contig1969_9868_1 and P_canaliculata_contig248_11812_1) or (P_canaliculata_contig26988_12550_1) or (P_canaliculata_contig83973_22205_1) or (P_canaliculata_contig568_18704_1) or (P_canaliculata_contig46798_17135_1) or (P_canaliculata_contig81413_21899_1)

3. phosphatidate cytidylyltransferase
   H+ + CTP + a phosphatidate => a CDP-diacylglycerol + diphosphate  (cytosol)
   Genes: (P_canaliculata_contig17999_9114_1) or (P_canaliculata_contig1465_5891_1) or (P_canaliculata_contig1220_2903_1) or (P_canaliculata_contig105_683_1) or (P_canaliculata_contig17999_9114_1 and P_canaliculata_contig105_683_1) or (P_canaliculata_contig5226_18084_1)

Genes: P_canaliculata_contig17999_9114_1, P_canaliculata_contig1465_5891_1, P_canaliculata_contig1220_2903_1, P_canaliculata_contig105_683_1, P_canaliculata_contig5226_18084_1, P_canaliculata_contig32125_14038_1, P_canaliculata_contig4566_16914_1, P_canaliculata_contig6550_19956_1, P_canaliculata_contig17859_9042_1, P_canaliculata_contig11377_1756_1, P_canaliculata_contig21248_10557_1, P_canaliculata_contig37445_15269_1, P_canaliculata_contig472_17239_1, P_canaliculata_contig126140_3425_1, P_canaliculata_contig74735_21076_1, P_canaliculata_contig63540_19725_1, P_canaliculata_contig51954_18028_1, P_canaliculata_contig100195_72_1, P_canaliculata_contig100195_73_1, P_canaliculata_contig83309_22130_1, P_canaliculata_contig53020_18183_1, P_canaliculata_contig18449_9310_1, P_canaliculata_contig11670_2171_1, P_canaliculata_contig1969_9868_1, P_canaliculata_contig23309_11320_1, P_canaliculata_contig3287_14199_1, P_canaliculata_contig4929_17571_1, P_canaliculata_contig12779_3606_1, P_canaliculata_contig5283_18153_1, P_canaliculata_contig600_19269_1, P_canaliculata_contig22331_10946_1, P_canaliculata_contig30280_13594_1, P_canaliculata_contig137_4755_1, P_canaliculata_contig2875_13121_1, P_canaliculata_contig1817_9211_1, P_canaliculata_contig8702_22550_1, P_canaliculata_contig15967_7386_1, P_canaliculata_contig6516_19914_1, P_canaliculata_contig2311_11245_1, P_canaliculata_contig28416_13039_1, P_canaliculata_contig92241_23205_1, P_canaliculata_contig248_11812_1, P_canaliculata_contig26988_12550_1, P_canaliculata_contig83973_22205_1, P_canaliculata_contig568_18704_1, P_canaliculata_contig46798_17135_1, P_canaliculata_contig81413_21899_1